MapMan bin: Protein homeostasis > ubiquitin-proteasome system > ubiquitin-fold protein conjugation > ubiquitin conjugation (ubiquitylation) > ubiquitin-ligase E3 activities > U-Box E3 ligase activities > bifunctional co-chaperone and E3 ubiquitin ligase (CHIP)
Species: Sequoiadendron giganteum
Database: MapMan bin assignment (PLAZA 5.0)
Identifier: 19.2.2.1.4.2.3
Parent bin: Protein homeostasis > ubiquitin-proteasome system > ubiquitin-fold protein conjugation > ubiquitin conjugation (ubiquitylation) > ubiquitin-ligase E3 activities > U-Box E3 ligase activities

Genes assigned to this bin (5):
SEGI_05764 SEGI_12733 SEGI_26081 SEGI_29128 SEGI_38402
